Corynebacterium-Pseudopelargi (paromita98/RECONSTRUCTION-OF-GENOME-SCALE-METABOLIC-MODEL): SO4ASSIM-PWY2
Organism: Corynebacterium pseudopelargi
8 reactions and 2 genes.

- ATP + Sulfate <-> PPi + APS in the cytosol. ATP:sulfate adenylyltransferase (EC 2.7.7.4), encoded by NZ_CP033898_1_238056_238928 and NZ_CP033898_1_238937_240109.
- ATP + APS -> H+ + ADP + 3-phosphoadenylylsulfate in the cytosol. ATP:adenylylsulfate 3'-phosphotransferase (EC 2.7.1.25), no gene assigned.
- 3-phosphoadenylylsulfate + trdrd -> H+ + Adenosine 3-5-bisphosphate + Sulfite + trdox in the cytosol. adenosine 3',5'-bisphosphate,sulfite:oxidized-thioredoxin oxidoreductase (3'-phosphoadenosine-5'-phosphosulfate -forming) (EC 1.8.4.8), no gene assigned.
- 3 H+ + 3 NADPH + Sulfite -> 3 H2O + 3 NADP + H2S in the cytosol. hydrogen-sulfide:NADP+ oxidoreductase (EC 1.8.1.2), no gene assigned.
- 3-phosphoadenylylsulfate + glutaredoxin (reduced) -> H+ + Adenosine 3-5-bisphosphate + Sulfite + glutaredoxin (oxidized) in the cytosol. phosphoadenylyl-sulfate reductase (glutaredoxin) (EC 1.8.4.8), no gene assigned.
- 3 H2O + 4 NADP + Selenide <-> 2 H+ + 4 NADPH + Selenite in the cytosol. Hydrogen selenide:NADP+ oxidoreductase (EC 1.8.1.2), no gene assigned.
- ATP + Selenate -> PPi + H+ + Adenylylselenate in the cytosol. ATP:selenate adenylyltransferase (EC 2.7.7.4), encoded by NZ_CP033898_1_238056_238928 and NZ_CP033898_1_238937_240109.
- ATP + Adenylylselenate -> H+ + ADP + 3'-Phosphoadenylylselenate in the cytosol. ATP:adenylylsulfate 3'-phosphotransferase (EC 2.7.1.25), no gene assigned.